Complex: Predicted complex GABBR1-PPP1R13L
Organism: Homo sapiens
Complex Portal accession: CPX-18679

Components:
PPP1R13L (RelA-associated inhibitor, UniProt Q8WUF5)
GABBR1 (Gamma-aminobutyric acid type B receptor subunit 1, UniProt Q9UBS5)

hu.MAP: huMAP3_04883.1
Evidence: machine learning method evidence used in automatic assertion (ECO:0008004)